Organism: Parasitella parasitica. Proteins placed by automatic annotation (unreviewed entries).

Sub-pathway: (S)-allantoin from urate
Step 1 of 3: factor independent urate hydroxylase (EC 1.7.3.3). Genes: PARPA_10376.1 scaffold 40148 (A0A0B7NC26)
  urate + O2 + H2O = 5-hydroxyisourate + H2O2 [RHEA:21368]

Pathway: urate degradation (purine metabolism) in Parasitella parasitica.
